One subsystem of AGORA2 Pseudomonas stutzeri ATCC 17588 LMG 11199, a genome-scale metabolic model of Pseudomonas stutzeri ATCC 17588 LMG 11199, version 2.01: 6 reactions and 10 genes.
Reactions are grouped by the subsystem they have in other AGORA2 strains.

- Menaquinol 8 + Phosphoadenosine phosphosulfate → 2 proton + Menaquinone 8 + adenosine 3,5-bismonophosphate(4-) + Sulfite in the cytoplasm. Adenosine phosphosulfate reductase (Menaquinol) (EC 1.8.4.8), encoded by 96563.4.1936_12.peg.
- AMP + Flavin adenine dinucleotide oxidized + 2 proton + Sulfite ⇌ 5-adenylyl sulfate(2-) + Flavin adenine dinucleotide reduced in the cytoplasm. AMP,sulfite:(FAD) oxidoreductase (EC 1.8.99.2), encoded by Psudomonas_stutzeri_ATCC_17588_LMG_11199__.RAST.CDS.2207 and Psudomonas_stutzeri_ATCC_17588_LMG_11199__.RAST.CDS.2206. MetaNetX MNXR85785.
- 5 proton + 3 Nicotinamide adenine dinucleotide phosphate - reduced + Sulfite → 3 Water + Hydrogen sulfide + 3 Nicotinamide adenine dinucleotide phosphate in the cytoplasm. sulfite reductase (NADPH2) (EC 1.8.1.2), encoded by 96563.4.2130_14.peg.
- ATP + GTP + Water + sulfate → 5-adenylyl sulfate(2-) + GDP + hydrogenphosphate + Diphosphate in the cytoplasm. Sulfate adenyltransferase (EC 2.7.7.4), encoded by Psudomonas_stutzeri_ATCC_17588_LMG_11199__.RAST.CDS.1627 and Psudomonas_stutzeri_ATCC_17588_LMG_11199__.RAST.CDS.1628. MetaNetX MNXR69878.
- Water + Phosphoadenosine phosphosulfate + Reduced thioredoxin → AMP + 2 proton + hydrogenphosphate + Sulfite + Oxidized thioredoxin in the cytoplasm. AMP,sulfite:thioredoxin-disulfide oxidoreductase(adenosine-5-phosphosulfate-forming) (EC 1.8.4.10), encoded by Psudomonas_stutzeri_ATCC_17588_LMG_11199__.RAST.CDS.3146 and Psudomonas_stutzeri_ATCC_17588_LMG_11199__.RAST.CDS.3146. MetaNetX MNXR81713.
- proton + Nicotinamide adenine dinucleotide phosphate - reduced + Oxidized thioredoxin ⇌ Nicotinamide adenine dinucleotide phosphate + Reduced thioredoxin in the cytoplasm. Thioredoxin reductase (EC 1.8.1.9), encoded by Psudomonas_stutzeri_ATCC_17588_LMG_11199__.RAST.CDS.3426 or Psudomonas_stutzeri_ATCC_17588_LMG_11199__.RAST.CDS.724 or Psudomonas_stutzeri_ATCC_17588_LMG_11199__.RAST.CDS.2634. MetaNetX MNXR84310.

Genes: Psudomonas_stutzeri_ATCC_17588_LMG_11199__.RAST.CDS.2207, Psudomonas_stutzeri_ATCC_17588_LMG_11199__.RAST.CDS.2206, 96563.4.1936_12.peg, Psudomonas_stutzeri_ATCC_17588_LMG_11199__.RAST.CDS.3146, Psudomonas_stutzeri_ATCC_17588_LMG_11199__.RAST.CDS.1627, Psudomonas_stutzeri_ATCC_17588_LMG_11199__.RAST.CDS.1628, 96563.4.2130_14.peg, Psudomonas_stutzeri_ATCC_17588_LMG_11199__.RAST.CDS.3426, Psudomonas_stutzeri_ATCC_17588_LMG_11199__.RAST.CDS.724, Psudomonas_stutzeri_ATCC_17588_LMG_11199__.RAST.CDS.2634

Subsystem: Sulfur metabolism